Melanogenesis - Ahaetulla prasina (Asian vine snake)
KEGG pathway apri04916
Organism: Ahaetulla prasina (Asian vine snake) (Eukaryotes > Animals > Reptiles > Squamata)
Genes are placed on KEGG's reference pathway by orthology. The organism may not use every step.
Class: Organismal Systems > Endocrine system

Interactions and regulation (reference wiring, genes placed by orthology):
- Key: -> activation, -| inhibition, => induced expression, =| repressed expression, --- binding, -+- dissociation, ..> indirect effect, -/- lost interaction, ... state change.
- GNAS -> ADCY1 group (ADCY1, ADCY2, ADCY3, ADCY4, ADCY5, ADCY6, ADCY7, ADCY8, ADCY9)
- WNT3A group (WNT3A, WNT3, WNT4, WNT5A, WNT5B, WNT7A, WNT7B, WNT8A, WNT8B, WNT9A, WNT9B, WNT10B, WNT11, WNT16, WNT1) -> FZD2 group (FZD2, FZD3, FZD4, FZD8, FZD5, FZD6, FZD1, FZD7, FZD10, FZD9) (phosphorylation)
- FZD2 group -> 131184076 [GNAO]/131193592 [GNAQ] (phosphorylation)
- 131184076 [GNAO]/131193592 [GNAQ] -> DVL1/DVL2/DVL3 (phosphorylation)
- DVL1/DVL2/DVL3 -| GSK3B
- GSK3B -| CTNNB1 (phosphorylation)
- CTNNB1 -> TCF7L1 group (TCF7L1, TCF7L2, LEF1, 131192571 [LEF1])
- TCF7L1 group => 131189686 [MITF]
- PRKACB/131189981 [PKA] -> the complex of CREBBP/EP300 + CREB1 group (CREB1, CREB3L4, CREB3L1, CREB3L3, CREB3, CREB3L2) (phosphorylation)
- the complex of CREBBP/EP300 + CREB1 group => 131189686 [MITF]
- KITLG -> KIT
- KIT -> HRAS group (HRAS, KRAS, NRAS, 131198388 [KRAS])
- HRAS group -> RAF1
- RAF1 -> MAP2K1/MAP2K2 (phosphorylation)
- MAP2K1/MAP2K2 -> MAPK1/MAPK3 (phosphorylation)
- MAPK1/MAPK3 -> 131189686 [MITF] (phosphorylation)
- 131189686 [MITF] => TYR; TYRP1; DCT
- GNAI2 group (GNAI2, GNAI3, GNAI1, 131184076 [GNAO]) -> PLCB3 group (PLCB3, PLCB2, PLCB1, PLCB4)
- PLCB3 group is linked to CALML4 group (CALML4, CALML6, CALM1, CALM2, CALML3, CALM3, 131186379 [CALM], 131202069 [CALM]) via Calcium cation
- PLCB3 group is linked to PRKCA/PRKCB/PRKCG via Diacylglycerol
- CALML4 group -> CAMK2A group (CAMK2A, CAMK2G, CAMK2D, CAMK2B)
- PRKCA/PRKCB/PRKCG ..> PRKACB/131189981 [PKA]
- PRKCB -> TYR (phosphorylation)

Genes:
- WNT3A (131196746): protein Wnt-3a [K00312]
- WNT3 (131197426): proto-oncogene Wnt-3 [K00312]
- WNT4 (131187004): protein Wnt-4 [K00408]
- WNT5A (131190854): protein Wnt-5a [K00444]
- WNT5B (131202042): protein Wnt-5b [K00444]
- TYR (131199856): tyrosinase isoform X1 [K00505; EC 1.14.18.1]
- TYRP1 (131189906): tyrosinase-related protein 1 [K00506; EC 1.14.18.-]
- WNT7A (131191999): protein Wnt-7a isoform X1 [K00572]
- WNT7B (131202403): protein Wnt-7b isoform X1 [K00572]
- WNT8A (131190521): protein Wnt-8a [K00714]
- WNT8B (131200539): protein Wnt-8b [K00714]
- WNT9A (131196745): protein Wnt-9a [K01064]
- WNT9B (131198191): protein Wnt-9b [K01064]
- WNT10B (131191387): protein Wnt-10b isoform X1 [K01357]
- WNT11 (131199798): protein Wnt-11 [K01384]
- WNT16 (131202247): protein Wnt-16 isoform X1 [K01558]
- DCT (131199975): L-dopachrome tautomerase [K01827; EC 5.3.3.12]
- CTNNB1 (131198907): catenin beta 1 [K02105]
- CALML4 (131184677): calmodulin-like protein 4 [K02183]
- 131186379: calmodulin-alpha isoform X1 [K02183]
- CALML6 (131187145): calmodulin-like protein 6 [K02183]
- CALM1 (131187845): calmodulin-1 [K02183]
- CALM2 (131189201): calmodulin-2 isoform X1 [K02183]
- CALML3 (131202068): calmodulin-like protein 3 [K02183]
- 131202069: calmodulin, striated muscle-like [K02183]
- CALM3 (131204579): calmodulin-3 [K02183]
- FZD2 (131197604): frizzled 2 [K02235]
- FZD3 (131189007): frizzled 3 [K02329]
- DVL1 (131187226): segment polarity protein dishevelled [K02353]
- DVL2 (131197152): segment polarity protein dishevelled [K02353]
- DVL3 (131200653): segment polarity protein dishevelled [K02353]
- FZD4 (131200119): frizzled-4 [K02354]
- FZD8 (131197777): frizzled 5/8 [K02375]
- FZD5 (131199961): frizzled 5/8 [K02375]
- FZD6 (131194627): frizzled 6 [K02376]
- FZD1 (131197770): frizzled 1/7 [K02432]
- FZD7 (131200461): frizzled 1/7 [K02432]
- PRKCA (131189703): protein kinase C alpha type isoform X1 [K02677; EC 2.7.11.13]
- HRAS (131184917): GTPase HRas [K02833]
- FZD10 (131185667): frizzled-10 [K02842]
- FZD9 (131187469): frizzled-9 [K02842]
- GSK3B (131193721): glycogen synthase kinase-3 beta isoform X1 [K03083; EC 2.7.11.26]
- WNT1 (131191114): proto-oncogene Wnt-1 [K03209]
- 131189981: cAMP-dependent protein kinase catalytic subunit alpha-like [K04345; EC 2.7.11.11]
- PRKACB (131194596): cAMP-dependent protein kinase catalytic subunit beta isoform X1 [K04345; EC 2.7.11.11]
- RAF1 (131192562): RAF proto-oncogene serine/threonine-protein kinase isoform X1 [K04366; EC 2.7.11.1]
- MAP2K1 (131184910): dual specificity mitogen-activated protein kinase kinase 1 isoform X1 [K04368; EC 2.7.12.2]
- MAP2K2 (131188390): dual specificity mitogen-activated protein kinase kinase 2 [K04369; EC 2.7.12.2]
- MAPK1 (131185647): mitogen-activated protein kinase 1 [K04371; EC 2.7.11.24]
- MAPK3 (131197779): mitogen-activated protein kinase 3 [K04371; EC 2.7.11.24]
- TCF7L1 (131203795): transcription factor 7-like 1 [K04490]
- TCF7L2 (131200547): transcription factor 7-like 2 isoform X1 [K04491]
- 131192571: lymphoid enhancer-binding factor 1-like isoform X1 [K04492]
- LEF1 (131203264): lymphoid enhancer-binding factor 1 isoform X1 [K04492]
- CREBBP (131185158): CREB-binding protein isoform X1 [K04498; EC 2.3.1.48]
- EP300 (131201820): histone acetyltransferase p300 [K04498; EC 2.3.1.48]
- CAMK2A (131191470): calcium/calmodulin-dependent protein kinase type II subunit alpha [K04515; EC 2.7.11.17]
- CAMK2G (131200940): calcium/calmodulin-dependent protein kinase type II subunit gamma isoform X1 [K04515; EC 2.7.11.17]
- CAMK2D (131202855): calcium/calmodulin-dependent protein kinase type II subunit delta isoform X1 [K04515; EC 2.7.11.17]
- CAMK2B (131203754): calcium/calmodulin-dependent protein kinase type II subunit beta isoform X1 [K04515; EC 2.7.11.17]
- 131184076: guanine nucleotide-binding protein G(o) subunit alpha [K04534]
- GNAI2 (131189612): guanine nucleotide-binding protein G(i) subunit alpha-2 [K04630]
- GNAI3 (131195822): guanine nucleotide-binding protein G(i) subunit alpha-3 [K04630]
- GNAI1 (131201921): guanine nucleotide-binding protein G(i) subunit alpha-1 [K04630]
- GNAS (131195588): guanine nucleotide-binding protein G(s) subunit alpha isoform X1 [K04632]
- 131193592: guanine nucleotide-binding protein G(q) subunit alpha [K04634]
- KIT (131202949): mast/stem cell growth factor receptor Kit [K05091; EC 2.7.10.1]
- POMC (131188993): pro-opiomelanocortin isoform X1 [K05228]
- 131188997: pro-opiomelanocortin B-like [K05228]
- KITLG (131202023): kit ligand [K05461]
- PLCB3 (131186410): 1-phosphatidylinositol 4,5-bisphosphate phosphodiesterase beta-3 [K05858; EC 3.1.4.11]
- PLCB2 (131187650): 1-phosphatidylinositol 4,5-bisphosphate phosphodiesterase beta-2 [K05858; EC 3.1.4.11]
- PLCB1 (131197358): 1-phosphatidylinositol 4,5-bisphosphate phosphodiesterase beta-1 [K05858; EC 3.1.4.11]
- PLCB4 (131197364): 1-phosphatidylinositol 4,5-bisphosphate phosphodiesterase beta-4 isoform X1 [K05858; EC 3.1.4.11]
- CREB1 (131200000): cyclic AMP-responsive element-binding protein 1 [K05870]
- 131198388: GTPase KRas [K07827]
- KRAS (131202281): GTPase KRas [K07827]
- NRAS (131195174): GTPase NRas [K07828]
- ADCY1 (131198710): adenylate cyclase type 1 [K08041; EC 4.6.1.1]
- ADCY2 (131195502): adenylate cyclase type 2 isoform X1 [K08042; EC 4.6.1.1]
- ADCY3 (131189019): adenylate cyclase type 3 isoform X1 [K08043; EC 4.6.1.1]
- ADCY4 (131197140): adenylate cyclase type 4 isoform X1 [K08044; EC 4.6.1.1]
- ADCY5 (131204235): adenylate cyclase type 5 [K08045; EC 4.6.1.1]
- ADCY6 (131191081): adenylate cyclase type 6 isoform X1 [K08046; EC 4.6.1.1]
- ADCY7 (131184024): adenylate cyclase type 7 isoform X1 [K08047; EC 4.6.1.1]
- ADCY8 (131195285): adenylate cyclase type 8 isoform X1 [K08048; EC 4.6.1.1]
- ADCY9 (131184956): adenylate cyclase type 9 [K08049; EC 4.6.1.1]
- ASIP (131194868): agouti signaling protein [K08725]
- CREB3L4 (131186340): cyclic AMP-responsive element-binding protein 3-like protein 4 [K09048]
- CREB3L1 (131187455): cyclic AMP-responsive element-binding protein 3-like protein 1 [K09048]
- CREB3L3 (131188389): cyclic AMP-responsive element-binding protein 3-like protein 3 [K09048]
- CREB3 (131192921): cyclic AMP-responsive element-binding protein 3 [K09048]
- CREB3L2 (131201832): cyclic AMP-responsive element-binding protein 3-like protein 2 [K09048]
- 131189686: microphthalmia-associated transcription factor isoform X1 [K09455]
- EDN1 (131194777): endothelin-1 [K16366]
- PRKCB (131185074): protein kinase C beta type [K19662; EC 2.7.11.13]
- PRKCG (131198774): protein kinase C gamma type [K19663; EC 2.7.11.13]
